Nitrogen metabolism in unclassified Clostridiales 2 (metagenomic species pangenome msp_1288)
Subsystem of Gut microbiome atlas model msp_1288, a genome-scale metabolic model of unclassified Clostridiales 2 (metagenomic species pangenome msp_1288). It holds 5 reactions.
The model file names no subsystems; reactions are grouped by the subsystem or pathway that their identifiers have in BiGG, VMH, KEGG or MetaCyc, so a group may be only a fragment of its pathway.

1. Ammonia:(acceptor) oxidoreductase, EC 1.7.1.10, 1.7.99.1
   NADH + 2 H+ + Hydroxylamine -> H2O + NAD + NH3  (cytosol)

2. Nitrile aminohydrolase, EC 3.5.5.1, 3.5.5.2, 3.5.5.5, 3.5.5.7
   2 H2O + R-CN <-> NH3 + Carboxylic acid  (cytosol)

3. reduced ferredoxin:dinitrogen oxidoreductase (ATP-hydrolysing), EC 1.18.6.1
   16 H2O + 16 ATP + N2 + 8 Reducedferredoxin <-> 16 ADP + 16 Phosphate + 2 NH3 + 6 H+ + 8 Oxidizedferredoxin + H2  (cytosol)

4. Ferrocytochrome-c:oxygen oxidoreductase, EC 1.7.2.1
   2 H+ + Nitrite + Cytochrome c2+ -> H2O + Cytochrome c3+ + NO  (cytosol)

5. ammonia:ferricytochrome-c oxidoreductase, EC 1.7.2.2
   2 H2O + NH3 + 6 Cytochrome c3+ -> 8 H+ + Nitrite + 6 Cytochrome c2+  (cytosol)